L-serine biosynthesis in Suicoccus acidiformans

Class: Amino-acid biosynthesis. Proteins placed by automatic annotation (unreviewed entries).

Sub-pathway: L-serine from 3-phospho-D-glycerate
Step 1 of 3: phosphoglycerate dehydrogenase (EC 1.1.1.95); 2-oxoglutarate reductase (EC 1.1.1.399). Genes: CL176_10610 (A0A347WMU9)
  (2R)-3-phosphoglycerate + NAD(+) = 3-phosphooxypyruvate + NADH + H(+) [RHEA:12641]
  (R)-2-hydroxyglutarate + NAD(+) = 2-oxoglutarate + NADH + H(+) [RHEA:49612]
Step 2 of 3: phosphoserine transaminase (EC 2.6.1.52). Genes: serC (CL176_10605, A0A347WMU8)
  O-phospho-L-serine + 2-oxoglutarate = 3-phosphooxypyruvate + L-glutamate [RHEA:14329]
  4-(phosphooxy)-L-threonine + 2-oxoglutarate = (R)-3-hydroxy-2-oxo-4-phosphooxybutanoate + L-glutamate [RHEA:16573]
